Gut microbiome atlas model msp_1987: Folate biosynthesis
Organism: unclassified Muribaculaceae (metagenomic species pangenome msp_1987)
5 reactions.
The model file names no subsystems; reactions are grouped by the subsystem or pathway that their identifiers have in BiGG, VMH, KEGG or MetaCyc, so a group may be only a fragment of its pathway.

1. 2-Amino-4-hydroxy-6-(erythro-1,2,3-trihydroxypropyl), EC 3.1.3.1
   3 H2O + 7,8-Dihydroneopterin 3'-triphosphate -> 3 Phosphate + 3 H+ + Dihydroneopterin  (cytosol)

2. 2-Amino-4-hydroxy-6-(D-erythro-1,2,3-trihydroxypropyl)-7,8-, EC 4.1.2.25
   Dihydroneopterin <-> Glycolaldehyde + 6-hydroxymethyl dihydropterin  (cytosol)

3. 2-Amino-4-hydroxy-6-hydroxymethyl-7,8-dihydropteridine:4-, EC 2.5.1.15
   ABEE + 6-hydroxymethyl dihydropterin -> H2O + Dihydropteroate  (cytosol)

4. ATP:2-amino-4-hydroxy-6-hydroxymethyl-7,8-dihydropteridine, EC 2.7.6.3
   ATP + 6-hydroxymethyl dihydropterin -> AMP + 2-Amino-4-hydroxy-6-hydroxymethyl-7-8-dihydropteridinediphosphate  (cytosol)

5. 2-Amino-4-hydroxy-6-hydroxymethyl-7,8-dihydropteridine-, EC 2.5.1.15
   ABEE + 2-Amino-4-hydroxy-6-hydroxymethyl-7-8-dihydropteridinediphosphate -> PPi + Dihydropteroate  (cytosol)